MapMan bin: Vesicle trafficking > post-Golgi trafficking > target membrane fusion > membrane fusion complexes > Qa-type SNARE components > SYP8-group component
Species: Vaccinium macrocarpon
Database: MapMan bin assignment (PLAZA 5.0)
Identifier: 22.3.5.1.1.5
Parent bin: Vesicle trafficking > post-Golgi trafficking > target membrane fusion > membrane fusion complexes > Qa-type SNARE components

Genes assigned to this bin (4):
vmacro10074, vmacro10073, vmacro01597, vmacro10891
